2-deoxy-D-ribose 1-phosphate degradation in Actinotalea bogoriensis 69B4 = DSM 16987

Class: Carbohydrate degradation. Proteins placed by automatic annotation (unreviewed entries).

Sub-pathway: D-glyceraldehyde 3-phosphate and acetaldehyde from 2-deoxy-alpha-D-ribose 1-phosphate
Step 2 of 2: deoxyribose-phosphate aldolase (EC 4.1.2.4). Genes: deoC (N869_11380, A0A0A0BIX3)
  2-deoxy-D-ribose 5-phosphate = D-glyceraldehyde 3-phosphate + acetaldehyde [RHEA:12821]
